EMBL GEMs Bifidobacterium mongoliense DSM 21395, a genome-scale metabolic model of Bifidobacterium mongoliense DSM 21395: subsystems with one or two reactions
The model file names no subsystems; reactions are grouped by the subsystem or pathway that their identifiers have in BiGG, VMH, KEGG or MetaCyc, so a group may be only a fragment of its pathway.

1. HPA permease
   H+ [periplasm] + 3 Hydroxyphenylacetic acid [periplasm] -> H+ [cytosol] + 3 Hydroxyphenylacetic acid [cytosol]
   Genes: OU17_RS08280
2. HPA monooxygenase, EC 1.14.14.9
   H+ + Nicotinamide adenine dinucleotide - reduced + O2 + 3 Hydroxyphenylacetic acid -> H2O + Nicotinamide adenine dinucleotide + 3-4-Dihydroxyphenylacetate  (cytosol)
   Genes: thiD and thiM
Subsystem: Aromatic Acid Breakdown

1. 3-oxoadipate CoA-transferase, EC 2.8.3.6
   Succinyl-CoA + 3-Oxoadipate -> 3-Oxoadipyl-CoA + Succinate  (cytosol)
Subsystem: Aromatic Compounds Degradation, B Ketoadipate pathway

1. 3-oxoadipyl-CoA thiolase, EC 2.3.1.174
   Coenzyme A + 3-Oxoadipyl-CoA -> Acetyl-CoA + Succinyl-CoA  (cytosol)
   Genes: OU17_RS04580
Subsystem: Benzoate degradation

1. Phosphoacetylglucosamine mutase, EC 5.4.2.3
   N-Acetyl-D-glucosamine 6-phosphate <-> N-Acetyl-D-glucosamine 1-phosphate  (cytosol)
   Genes: glmM
Subsystem: Aminosugars metabolism

1. Acetolactate decarboxylase, EC 4.1.1.5
   (S)-2-Acetolactate + H+ -> CO2 + R Acetoin  (cytosol)
   Genes: WP_051917732.1
Subsystem: Carbohydrate Metabolism

1. 4 amino 5 hydroxymethyl 2 methylpyrimidine synthetase
   5-amino-1-(5-phospho-D-ribosyl)imidazole + H2O -> 4-Amino-5-hydroxymethyl-2-methylpyrimidine + Glycolaldehyde + 0.5 O2 + Phosphate  (cytosol)
   Genes: thiC
Subsystem: Coenzymes and prosthetic groups

1. Phosphoribosylaminoimidazole carboxylase  ATP dependent
   5-amino-1-(5-phospho-D-ribosyl)imidazole + ATP + CO2 + H2O -> 5-amino-1-(5-phospho-D-ribosyl)imidazole-4-carboxylate + ADP + 2 H+ + Phosphate  (cytosol)
   Genes: purE and purK
Subsystem: Purine metabolism (De novo)

1. Alcohol dehydrogenase  glycerol  NADP, EC 1.1.1.72
   D-Glyceraldehyde + H+ + Nicotinamide adenine dinucleotide phosphate - reduced -> Glycerol + Nicotinamide adenine dinucleotide phosphate  (cytosol)
   Genes: OU17_RS04760 or OU17_RS06820
Subsystem: Glycerolipid metabolism

1. Methylglyoxal synthase, EC 4.2.3.3
   Dihydroxyacetone phosphate -> Methylglyoxal + Phosphate  (cytosol)
   Genes: WP_051917990.1 (can also be spontaneous)
2. Aldose reductase (methylglyoxal), EC 1.1.1.-
   H+ + Methylglyoxal + Nicotinamide adenine dinucleotide phosphate - reduced -> Acetol + Nicotinamide adenine dinucleotide phosphate  (cytosol)
   Genes: OU17_RS00955 or OU17_RS04445 or OU17_RS06820 or OU17_RS07570
Subsystem: Methylglyoxal Metabolism

1. B alanine pyruvate aminotransferase, EC 2.6.1.18
   Beta-Alanine + Pyruvate <-> L-Alanine + Malonate semialdehyde  (cytosol)
Subsystem: beta-Alanine metabolism

1. Betaine-aldehyde dehydrogenase, EC 1.2.1.8
   Betaine aldehyde + H2O + Nicotinamide adenine dinucleotide -> Glycine betaine + 2 H+ + Nicotinamide adenine dinucleotide - reduced  (cytosol)
Subsystem: Glycine, serine and threonine metabolism

1. Beta-glucosidase, EC 3.2.1.74
   H2O + Cellobiose -> 2 D-Glucose  (cytosol)
   Genes: WP_034885231.1 or WP_052122247.1
2. Alpha glucosidase, EC 3.2.1.20
   H2O + Maltose -> 2 D-Glucose  (cytosol)
   Genes: OU17_RS04325 or OU17_RS06785 or WP_034885233.1 or OU17_RS05975
Subsystem: Starch and sucrose metabolism

1. Benzoylsuccinyl-CoA thiolase
   Coenzyme A + 4 H+ + O-Succinylbenzoyl-CoA <-> Succinyl-CoA + Benzoyl-CoA  (cytosol)
2. Succinyl:benzoate CoA transferase
   4 H+ + Succinyl-CoA + Benzoate <-> Succinate + Benzoyl-CoA  (cytosol)
Subsystem: Aromatic Compound degradation

1. Celluase
   2 H2O + Cellulose (n=6 repeating units) -> 3 Cellobiose  (cytosol)
Subsystem: Cellulose Metabolism

1. Choline dehydrogenase, EC 1.1.1.1
   Choline + Nicotinamide adenine dinucleotide -> Betaine aldehyde + H+ + Nicotinamide adenine dinucleotide - reduced  (cytosol)
   Genes: adhE
Subsystem: Other Amino Acid Metabolism

1. Adenylate kinase
   CMP + CTP <-> 2 CDP  (cytosol)
Subsystem: Nucleotides

1. DCTP deaminase, EC 3.5.4.13
   CTP + H+ + H2O -> Ammonium + UTP  (cytosol)
   Genes: dcd
2. Pyruvate kinase(5), EC 2.7.1.40
   H+ + IDP + Phosphoenolpyruvate -> ITP + Pyruvate  (cytosol)
Subsystem: Pyrimidine metabolism

1. Fatty acid  CoA ligase  hexadecanoate, EC 6.2.1.3
   ATP + Coenzyme A + Hexadecanoate (n-C16:0) -> AMP + Palmitoyl-CoA (n-C16:0CoA) + Diphosphate  (cytosol)
   Genes: OU17_RS00010 or OU17_RS05490 or OU17_RS03575
2. Fatty-acid--CoA ligase (octanoate), EC 6.2.1.3
   ATP + Coenzyme A + Octanoate (n-C8:0) -> AMP + Octanoyl-CoA (n-C8:0CoA) + Diphosphate  (cytosol)
Subsystem: Fatty acid activation

1. Fatty acid biosynthesis (n-C12:0)
   Decanoyl-ACP (n-C10:0ACP) + 3 H+ + Malonyl-[acyl-carrier protein] + 2 Nicotinamide adenine dinucleotide phosphate - reduced -> Acyl carrier protein + CO2 + Dodecanoyl-ACP (n-C12:0ACP) + H2O + 2 Nicotinamide adenine dinucleotide phosphate  (cytosol)
Subsystem: Fatty acid synthesis

1. D Fructose 1 phosphate D glyceraldehyde 3 phosphate lyase, EC 4.1.2.13
   D-Fructose 1-phosphate <-> Dihydroxyacetone phosphate + D-Glyceraldehyde  (cytosol)
Subsystem: Fructose and mannose metabolism

1. FMN dependent monooxygenase  sulfoacetate
   O2 + Flavin mononucleotide reduced + Sulfoacetate -> FMN + Glyoxylate + H+ + H2O + Sulfite  (cytosol)
Subsystem: Phosphate and sulfur

1. Quinon:iron(III) oxidoreductase
   2 Fe3+ [extracellular space] + Ubiquinol [cytosol] -> 2 Fe2+ [extracellular space] + 2 H+ [extracellular space] + Ubiquinone [cytosol]
Subsystem: Energy Metabolism

1. Galactose 1 phosphate uridylyltransferase, EC 2.7.7.64
   Alpha-D-Galactose 1-phosphate + H+ + UTP <-> Diphosphate + UDPgalactose  (cytosol)
   Genes: galT
2. Raffinose galactohydrolase, EC 3.2.1.22
   H2O + Raffinose -> D-Galactose + Sucrose  (cytosol)
   Genes: OU17_RS08095
Subsystem: Galactose metabolism

1. Glucan hydrolysis by beta-1,4- and beta-1,3 glucosidase
   3 H2O + Beta-1,3/1,4-glucan (Barley, n=4, Glc beta1->3,4 Glc) -> 4 D-Glucose  (cytosol)
   Genes: WP_034885231.1 or WP_052122247.1
2. Glucan hydrolysis by beta-1,4- and beta-1,3 glucosidase
   5 H2O + Beta-1,3/1,4-glucan (Barley, n=6, Glc beta1->3,4 Glc) -> 6 D-Glucose  (cytosol)
   Genes: WP_034885231.1 or WP_052122247.1
Subsystem: Glucan Metabolism

1. 4-aminobutyrate/glutamate antiport
   4-Aminobutanoate [cytosol] + L-Glutamate [extracellular space] <-> L-Glutamate [cytosol] + 4-Aminobutanoate [extracellular space]
   Genes: WP_081882945.1
Subsystem: Putative Transporters

1. D glutamate transport in via proton symport
   H+ [extracellular space] + D-Glutamate [extracellular space] -> D-Glutamate [cytosol] + H+ [cytosol]
Subsystem: DGLU transport

1. Glycerate kinase, EC 2.7.1.31
   ATP + (R)-Glycerate -> 3-Phospho-D-glycerate + ADP + H+  (cytosol)
   Genes: OU17_RS01165
Subsystem: Glyoxylate Metabolism

1. Glycogen hydrolysis by samylases
   1124 H2O + Glycogen (n=1500 repeat units) (glc alpha 1,4/6 glc) -> 750 D-Glucose + 375 Maltose  (extracellular space)
   Genes: gtfA
Subsystem: Glycogen Metabolism

1. Glutathione peridoxase, EC 1.11.1.9
   2 Reduced glutathione + Hydrogen peroxide -> Oxidized glutathione + 2 H2O  (cytosol)
   Genes: OU17_RS02475
Subsystem: Glutathione metabolism

1. Carboxylic acid dissociation
   CO2 + H2O <-> Carbonic acid  (cytosol)
   Genes: WP_081882859.1
2. Nitrite Reductase (Ubiquinole-8, periplasm)
   3 Ubiquinol-8 [cytosol] + 2 H+ [periplasm] + Nitrite [periplasm] -> 3 Ubiquinone-8 [cytosol] + 2 H2O [periplasm] + Ammonium [periplasm]
Subsystem: Nitrogen metabolism

1. HSDx, EC 1.1.1.3
   L-Homoserine + Nicotinamide adenine dinucleotide <-> L-Aspartate 4-semialdehyde + H+ + Nicotinamide adenine dinucleotide - reduced  (cytosol)
   Genes: OU17_RS01505
2. Threonine aldolase, EC 4.1.2.5
   L-Threonine -> Acetaldehyde + Glycine  (cytosol)
   Genes: OU17_RS08210
Subsystem: Glycine, serine, alanine, and threonine metabolism

1. Isocitrate dehydrogenase (NAD), EC 1.1.1.41
   Isocitrate + Nicotinamide adenine dinucleotide <-> 2-Oxoglutarate + CO2 + Nicotinamide adenine dinucleotide - reduced  (cytosol)
Subsystem: Citrate cycle (TCA cycle)

1. Inositol 2-dehydrogenase, EC 1.1.1.18
   Myo-Inositol + Nicotinamide adenine dinucleotide -> H+ + Nicotinamide adenine dinucleotide - reduced + 2-Inosose  (cytosol)
   Genes: OU17_RS04755
Subsystem: Central Metabolism

1. Laminaribiase
   H2O + Laminaribiose -> 2 D-Glucose  (cytosol)
   Genes: WP_034885231.1 or WP_052122247.1
Subsystem: Laminarine Metabolism

1. Mehler reaction, EC 1.6.3.2
   H+ + Nicotinamide adenine dinucleotide phosphate - reduced + 0.5 O2 -> H2O + Nicotinamide adenine dinucleotide phosphate  (cytosol)
   Genes: OU17_RS04725
Subsystem: Photosynthesis

1. L methionine R oxide reductase  trdrd
   Reduced thioredoxin + L methionine R oxide -> H2O + L-Methionine + Oxidized thioredoxin  (cytosol)
   Genes: msrB
2. L methionine R oxide  H2O2
   Hydrogen peroxide + L-Methionine -> H2O + L methionine R oxide  (cytosol)
   Genes: msrB
Subsystem: Amino acids and related molecules

1. Myo Inositol 1 phosphate synthase, EC 5.5.1.4
   D-Glucose 6-phosphate -> 1D-myo-Inositol 1-phosphate  (cytosol)
   Genes: OU17_RS06445
Subsystem: Inositol phosphate metabolism

1. NAPRTase, EC 2.4.2.11
   H+ + Nicotinate + 5-Phospho-alpha-D-ribose 1-diphosphate -> Nicotinate D-ribonucleotide + Diphosphate  (cytosol)
   Genes: OU17_RS05315
Subsystem: Nicotinate and nicotinamide metabolism

1. Nucleoside-triphosphatase (ATP), EC 3.6.4.9
   ATP + H2O -> ADP + H+ + Phosphate  (cytosol)
   Genes: ftsH or dnaK
2. ATP maintenance requirement, EC 3.6.1.15, 3.6.1.3, 3.6.1.5
   ATP + H2O -> ADP + H+ + Phosphate  (cytosol)
   Genes: none (spontaneous)
Subsystem: Biomass and maintenance functions

1. Ornithine transacetylase, EC 2.3.1.35
   N2-Acetyl-L-ornithine + L-Glutamate <-> N-Acetyl-L-glutamate + Ornithine  (cytosol)
   Genes: OU17_RS00780 or argJ
Subsystem: Amino Acid Metabolism

1. Pyruvate carboxylase, EC 6.4.1.1
   ATP + Bicarbonate + Pyruvate -> ADP + H+ + Oxaloacetate + Phosphate  (cytosol)
   Genes: dut
2. Pyruvate dehydrogenase (dihydrolipoamide dehydrogenase) reversible, EC 1.8.1.4
   Nicotinamide adenine dinucleotide + Dihydrolipoamide -> H+ + Nicotinamide adenine dinucleotide - reduced + Lipoamide  (cytosol)
   Genes: OU17_RS09615 or OU17_RS03220
Subsystem: TCA cycle

1. Pyruvate dehydrogenase (lipoamide), EC 1.2.4.1
   H+ + Pyruvate + Lipoamide -> CO2 + S-Acetyldihydrolipoamide  (cytosol)
   Genes: OU17_RS09615
2. Pyruvate dehydrogenase (dihydrolipoamide) reversible, EC 2.3.1.12
   Coenzyme A + S-Acetyldihydrolipoamide <-> Acetyl-CoA + Dihydrolipoamide  (cytosol)
Subsystem: Gluconeogenesis

1. Inorganic diphosphatase, EC 3.6.1.1
   H2O + Diphosphate -> H+ + 2 Phosphate  (cytosol)
   Genes: OU17_RS08480
2. Phosphoenolpyruvate carboxylase, EC 4.1.1.31
   CO2 + H2O + Phosphoenolpyruvate -> H+ + Oxaloacetate + Phosphate  (cytosol)
   Genes: OU17_RS06375
Subsystem: Anaplerotic Reactions

1. Polyphosphate kinase
   ATP + Diphosphate -> ADP + Inorganic triphosphate  (cytosol)
   Genes: OU17_RS06530
Subsystem: Respiration

1. 4'-Phosphopantothenate:L-cysteine ligase, EC 6.3.2.5
   D-4'-Phosphopantothenate + ATP + L-Cysteine -> N-((R)-4-Phosphopantothenoyl)-L-cysteine + AMP + H+ + Diphosphate  (cytosol)
Subsystem: CoA Biosynthesis

1. Phosphoribosylaminoimidazole synthetase, EC 6.3.3.1
   ATP + 2-(Formamido)-N1-(5-phospho-D-ribosyl)acetamidine -> ADP + 5-amino-1-(5-phospho-D-ribosyl)imidazole + H+ + Phosphate  (cytosol)
   Genes: purM
Subsystem: Nucleotides and nucleic acids

1. Pyridoxine oxidase, EC 1.4.3.5
   O2 + Pyridoxine -> Hydrogen peroxide + Pyridoxal  (cytosol)
   Genes: OU17_RS03925
Subsystem: Vitamin B6 metabolism

1. Raffinose hydrolyzing enzyme, EC 3.2.1.26
   H2O + Raffinose -> D-Fructose + Melibiose  (cytosol)
   Genes: OU17_RS08380
Subsystem: Raffinose Metabolism

1. Raffinose hydrolase, EC 3.2.1.26
   H2O + Raffinose -> D-Fructose + Melibiose  (periplasm)
   Genes: OU17_RS08380
Subsystem: Alternate Carbon source

1. Sucrose phosphate synthase, EC 2.4.1.14
   D-Fructose 6-phosphate + UDPglucose -> H+ + Sucrose 6-phosphate + UDP  (cytosol)
Subsystem: Glycogen and sucrose metabolism

1. Serine-pyruvate aminotransferase, EC 2.6.1.51
   Pyruvate + L-Serine <-> L-Alanine + Hydroxypyruvate  (cytosol)
Subsystem: Alanine, aspartate and glutamate metabolism

1. Succinate:fumarate antiporter
   Succinate [cytosol] + Fumarate [extracellular space] <-> Fumarate [cytosol] + Succinate [extracellular space]
Subsystem: FUM transport

1. DTDP-4-dehydrorhamnose reductase, EC 1.1.1.133
   DTDP-L-rhamnose + Nicotinamide adenine dinucleotide phosphate <-> DTDP-4-dehydro-6-deoxy-L-mannose + H+ + Nicotinamide adenine dinucleotide phosphate - reduced  (cytosol)
   Genes: OU17_RS08540
Subsystem: Lipopolysaccharide biosynthesis

1. L-threonine transport via ABC system
   ATP [cytosol] + H2O [cytosol] + L-Threonine [extracellular space] -> ADP [cytosol] + H+ [cytosol] + Phosphate [cytosol] + L-Threonine [cytosol]
   Genes: OU17_RS02560 and OU17_RS02565 and OU17_RS02575 and OU17_RS02580 and WP_081883017.1
Subsystem: ATP-driven transport

1. Thiaminase, EC 3.5.99.2
   H2O + Thiamin -> 4-Amino-5-hydroxymethyl-2-methylpyrimidine + 4-Methyl-5-(2-hydroxyethyl)-thiazole + H+  (cytosol)
Subsystem: Thiamine metabolism

1. Tryptophan transaminase, EC 2.6.1.27
   2-Oxoglutarate + L-Tryptophan <-> L-Glutamate + Indolepyruvate  (cytosol)
   Genes: OU17_RS07395 or OU17_RS05785 or WP_081882929.1
Subsystem: Tryptophan metabolism

1. UDP-N-acetyl-D-glucosamine 2-epimerase (Hydrolysis), EC 5.1.3.7
   H2O + UDP-N-acetyl-D-glucosamine -> N-Acetyl-D-mannosamine + H+ + UDP  (cytosol)
   Genes: WP_081882787.1
Subsystem: Aminosugar metabolism

1. Exo-xylosidase
   2 H2O + Xylotriose <-> 3 D-Xylose  (cytosol)
   Genes: WP_034885231.1 or WP_052122247.1
2. Exo-xylosidase
   H2O + Xylobiose <-> 2 D-Xylose  (cytosol)
   Genes: WP_034885231.1 or WP_052122247.1
Subsystem: Xylan Metabolism